Organism: Sequoiadendron giganteum
Source: MapMan bin assignment (PLAZA 5.0)

Module N (2):
SEGI_02035, SEGI_22234

Module Q (4):
SEGI_25166, SEGI_18820, SEGI_01046, SEGI_37571

Module P (1):
SEGI_24171

Non-core modules (25):
SEGI_29862, SEGI_01620, SEGI_25177, SEGI_20632, SEGI_03681, SEGI_08291, SEGI_27681, SEGI_21984, SEGI_05699, SEGI_14578, SEGI_07969, SEGI_10139, SEGI_10350, SEGI_29999, SEGI_11387, SEGI_25373, SEGI_21378, SEGI_31914, SEGI_06557, SEGI_36145, SEGI_14933, SEGI_29951, SEGI_28569, SEGI_11456, SEGI_02182

Assembly (1):
SEGI_22650

MapMan bin: Cellular respiration > oxidative phosphorylation > NADH dehydrogenase complex
Identifier: 2.4.1
Parent bin: Cellular respiration > oxidative phosphorylation
Child terms with annotated genes: Cellular respiration > oxidative phosphorylation > NADH dehydrogenase complex > module N (electron input) (2); Cellular respiration > oxidative phosphorylation > NADH dehydrogenase complex > module Q (electron output) (4); Cellular respiration > oxidative phosphorylation > NADH dehydrogenase complex > module P (proton translocation) (1); Cellular respiration > oxidative phosphorylation > NADH dehydrogenase complex > non-core modules (25); Cellular respiration > oxidative phosphorylation > NADH dehydrogenase complex > assembly (1)
